UDP-alpha-D-xylose biosynthesis in Saccharopolyspora aridisoli

Class: Nucleotide-sugar biosynthesis. Proteins placed by automatic annotation (unreviewed entries).

Other members. Genes: E1161_10420 (A0A4R4UV41)
